Organism: Lupinus albus
Source: MapMan bin assignment (PLAZA 5.0)

Genes assigned to this bin (5):
Lalb_Chr17g0344571, Lalb_Chr12g0205601, Lalb_Chr11g0064931, Lalb_Chr23g0270021, Lalb_Chr13g0294861

MapMan bin: Lipid metabolism > fatty acid biosynthesis > endoplasmic reticulum-localized fatty acid elongase (FAE) system > very long chain fatty acid elongation > catalytic protein (CER2)
Identifier: 5.1.6.2.1
Parent bin: Lipid metabolism > fatty acid biosynthesis > endoplasmic reticulum-localized fatty acid elongase (FAE) system > very long chain fatty acid elongation
